UDP-alpha-D-glucuronate biosynthesis in Kaistia soli DSM 19436

Class: Nucleotide-sugar biosynthesis. Proteins placed by automatic annotation (unreviewed entries).

Sub-pathway: UDP-alpha-D-glucuronate from UDP-alpha-D-glucose
Step 1 of 1: UDP-glucose 6-dehydrogenase (EC 1.1.1.22). Genes: SAMN02745157_3008 (A0A1M5FD34)
  UDP-alpha-D-glucose + 2 NAD(+) + H2O = UDP-alpha-D-glucuronate + 2 NADH + 3 H(+) [RHEA:23596]
